XMP biosynthesis via salvage pathway in Acinetobacter parvus DSM 16617 = CIP 108168

Class: Purine metabolism. Proteins placed by automatic annotation (unreviewed entries).

Sub-pathway: XMP from xanthine
Step 1 of 1: xanthine phosphoribosyltransferase (EC 2.4.2.22). Genes: xpt (F988_00159, N8QFQ3)
  XMP + diphosphate = xanthine + 5-phospho-alpha-D-ribose 1-diphosphate [RHEA:10800]
